Organism: Musa acuminata
Source: MapMan bin assignment (PLAZA 5.0)

Genes assigned to this bin (2):
- Ma02_g00340
- Ma11_g14260

MapMan bin: RNA biosynthesis > RNA polymerase II-dependent transcription > transcription elongation > SPT6-IWS1 transcription elongation complex > component SPT6
Identifier: 15.3.5.4.1
Parent bin: RNA biosynthesis > RNA polymerase II-dependent transcription > transcription elongation > SPT6-IWS1 transcription elongation complex
